(R)-pantothenate biosynthesis in Xylanibacter rarus

Class: Cofactor biosynthesis. Proteins placed by automatic annotation (unreviewed entries).

Sub-pathway: (R)-pantoate from 3-methyl-2-oxobutanoate
Step 1 of 2: 3-methyl-2-oxobutanoate hydroxymethyltransferase (EC 2.1.2.11). Genes: panB (ACU52_09025, A0A8E1URH8)
  (6R)-5,10-methylene-5,6,7,8-tetrahydrofolate + 3-methyl-2-oxobutanoate + H2O = 2-dehydropantoate + (6S)-5,6,7,8-tetrahydrofolate [RHEA:11824]

Sub-pathway: beta-alanine from L-aspartate
Step 1 of 1: aspartate 1-decarboxylase (EC 4.1.1.11). Genes: panD (ACU52_08200, A0A8E1UQV3)
  L-aspartate + H(+) = beta-alanine + CO2 [RHEA:19497]

Sub-pathway: (R)-pantothenate from (R)-pantoate and beta-alanine
Step 1 of 1: pantoate--beta-alanine ligase (AMP-forming) (EC 6.3.2.1). Genes: panC (ACU52_08205, A0A8E1UQ32)
  (R)-pantoate + beta-alanine + ATP = (R)-pantothenate + AMP + diphosphate + H(+) [RHEA:10912]
